Polypeptide chain elongation in Actinacidiphila oryziradicis

Class: Protein biosynthesis. Proteins placed by automatic annotation (unreviewed entries).

Other members. Genes: efp (FCI23_06735, A0A4U0SSV5)
